A KEGG organism pathway
Organism: Emergencia sp. JLR.KK010 (Prokaryotes > Bacteria > Clostridia > Emergencia)
Derived from the reference map by orthology, which does not show that the pathway is active here.
Only part of this genome's gene assignments is listed here.

Interactions and regulation (reference wiring, genes placed by orthology):
  Key: -> activation, -| inhibition, => induced expression, =| repressed expression, --- binding, -+- dissociation, ..> indirect effect, -/- lost interaction, ... state change.
  Orthophosphate is linked to the complex of pstA + pstC (relation type not given)
  Molybdate is linked to modA (relation type not given)
  L-Arginine/L-Lysine/L-Histidine is linked to V1225_13115 [artR] (relation type not given)
  Adenosine/Inosine/Uridine is linked to V1225_07400 [nupB] (relation type not given)
  Cobalt ion is linked to cbiQ (relation type not given)
  Nickel is linked to cbiQ (relation type not given)
  Biotin is linked to V1225_13650 [bioY] (relation type not given)
  Biotin is linked to V1225_13650 [bioY] (relation type not given)

Genes:
  cbiQ (V1225_09225): cobalt/nickel transport system permease protein [K02008]
  modA (V1225_12235): molybdate transport system substrate-binding protein [K02020]
  pstC (V1225_01205): phosphate transport system permease protein [K02037]
  pstA (V1225_01200): phosphate transport system permease protein [K02038]
  V1225_13650: biotin transporter BioY [K03523]
  ftsX (V1225_06490): cell division transport system permease protein [K09811]
  V1225_14630: ABC transporter ATP-binding protein [K18888]
  V1225_00605: ABC transporter ATP-binding protein [K18889]
  V1225_13115: amino acid ABC transporter ATP-binding protein [K23060; EC 7.4.2.1]
  V1225_07400: ABC transporter permease [K23535]

The pathway described above: ABC transporters - Emergencia sp. JLR.KK010
KEGG pathway emj02010
Class: Environmental Information Processing > Membrane transport

The ATP-binding cassette (ABC) transporters form one of the largest known protein families, and are widespread in bacteria, archaea, and eukaryotes. They couple ATP hydrolysis to active transport of a wide variety of substrates such as ions, sugars, lipids, sterols, peptides, proteins, and drugs. The structure of a prokaryotic ABC transporter usually consists of three components; typically two integral membrane proteins each having six transmembrane segments, two peripheral proteins that bind and hydrolyze ATP, and a periplasmic (or lipoprotein) substrate-binding protein. Many of the genes for the three components form operons as in fact observed in many bacterial and archaeal genomes. On the other hand, in a typical eukaryotic ABC transporter, the membrane spanning protein and the ATP-binding protein are fused, forming a multi-domain protein with the membrane-spanning domain (MSD) and the nucleotide-binding domain (NBD).
